Organism: Manihot esculenta. Proteins placed by automatic annotation (unreviewed entries).

Sub-pathway: 7,8-dihydroneopterin triphosphate from GTP
Step 1 of 1: GTP cyclohydrolase I (EC 3.5.4.16). Genes: MANES_12G049200v8 (A0A251JLK0)
  GTP + H2O = 7,8-dihydroneopterin 3'-triphosphate + formate + H(+) [RHEA:17473]

Pathway: 7,8-dihydroneopterin triphosphate biosynthesis (cofactor biosynthesis) in Manihot esculenta.
